External stimuli response > symbiont > arbuscule branching > RAM1-dependent transcription factor (WRI5)
Punica granatum, MapMan bin assignment (PLAZA 5.0)

Identifier: 26.10.2.2
Parent bin: External stimuli response > symbiont > arbuscule branching

Genes assigned to this bin (2):
- PGR102G1014
- PGR142G2176
